L-lysine biosynthesis via DAP pathway in Anoxybacteroides amylolyticum

Class: Amino-acid biosynthesis. Proteins placed by automatic annotation (unreviewed entries).

Sub-pathway: (S)-tetrahydrodipicolinate from L-aspartate
Step 1 of 4: aspartate kinase (EC 2.7.2.4). Genes: GFC30_1570 (A0A160F2Z5), GFC30_431 (A0A160F364), GFC30_2941 (A0A160F598)
  L-aspartate + ATP = 4-phospho-L-aspartate + ADP [RHEA:23776]
Step 2 of 4: aspartate-semialdehyde dehydrogenase (EC 1.2.1.11). Genes: asd (GFC30_1569, A0A167T9B8)
  L-aspartate 4-semialdehyde + phosphate + NADP(+) = 4-phospho-L-aspartate + NADPH + H(+) [RHEA:24284]
Step 3 of 4: 4-hydroxy-tetrahydrodipicolinate synthase (EC 4.3.3.7). Genes: dapA (GFC30_1749, A0A160F1I0), dapA (GFC30_1571, A0A160F4X1)
  L-aspartate 4-semialdehyde + pyruvate = (2S,4S)-4-hydroxy-2,3,4,5-tetrahydrodipicolinate + H2O + H(+) [RHEA:34171]
Step 4 of 4: 4-hydroxy-tetrahydrodipicolinate reductase (EC 1.17.1.8). Genes: dapB (GFC30_2379, A0A160F5K0)
  (S)-2,3,4,5-tetrahydrodipicolinate + NADP(+) + H2O = (2S,4S)-4-hydroxy-2,3,4,5-tetrahydrodipicolinate + NADPH + H(+) [RHEA:35331]
  (S)-2,3,4,5-tetrahydrodipicolinate + NAD(+) + H2O = (2S,4S)-4-hydroxy-2,3,4,5-tetrahydrodipicolinate + NADH + H(+) [RHEA:35323]

Sub-pathway: LL-2,6-diaminopimelate from (S)-tetrahydrodipicolinate (acetylase route)
Step 1 of 3: tetrahydrodipicolinate N-acetyltransferase (EC 2.3.1.89). Genes: dapD (GFC30_1345, A0A160F3U4)
  (S)-2,3,4,5-tetrahydrodipicolinate + acetyl-CoA + H2O = L-2-acetamido-6-oxoheptanedioate + CoA [RHEA:13085]
Step 3 of 3: N-acetyldiaminopimelate deacetylase (EC 3.5.1.47). Genes: GFC30_1346 (A0A167TH76)
  N-acetyl-(2S,6S)-2,6-diaminopimelate + H2O = (2S,6S)-2,6-diaminopimelate + acetate [RHEA:20405]

Sub-pathway: DL-2,6-diaminopimelate from LL-2,6-diaminopimelate
Step 1 of 1: diaminopimelate epimerase (EC 5.1.1.7). Genes: dapF (GFC30_647, A0A160F6Z2)
  (2S,6S)-2,6-diaminopimelate = meso-2,6-diaminopimelate [RHEA:15393]

Sub-pathway: L-lysine from DL-2,6-diaminopimelate
Step 1 of 1: diaminopimelate decarboxylase (EC 4.1.1.20). Genes: lysA (GFC30_2497, A0A167TR61)
  meso-2,6-diaminopimelate + H(+) = L-lysine + CO2 [RHEA:15101]
